Organism: Mesobacillus zeae. Proteins placed by automatic annotation (unreviewed entries).

Sub-pathway: S-adenosyl-L-methionine from L-methionine
Step 1 of 1: methionine adenosyltransferase (EC 2.5.1.6). Genes: metK (D1970_16105, A0A398B155)
  L-methionine + ATP + H2O = S-adenosyl-L-methionine + phosphate + diphosphate [RHEA:21080]

Pathway: S-adenosyl-L-methionine biosynthesis (amino-acid biosynthesis) in Mesobacillus zeae.
